Reactions with no subsystem in unclassified Flavonifractor (metagenomic species pangenome msp_1310) (part 2 of 2)
Subsystem of Gut microbiome atlas model msp_1310, a genome-scale metabolic model of unclassified Flavonifractor (metagenomic species pangenome msp_1310). It holds 280 reactions.

- H2O + three disacharide linked murein units (pentapeptide crosslinked tetrapeptide (A2pm->D-ala) tetrapeptide corsslinked tetrapeptide (A2pm->D-ala)) (middle of chain) ⇌ D-Alanine + three disacharide linked murein units (tetrapeptide crosslinked tetrapeptide (A2pm->D-ala) & tetrapeptide corsslinked tetrapeptide (A2pm->D-ala)) (middle of chain) in the cytosol. murein D,D-carboxypeptidase (murein5px4px4p) (periplasm) (EC 3.4.16.4), no gene assigned.
- H2O + two linked disacharide pentapeptide murein units (uncrosslinked, middle of chain) ⇌ D-Alanine + two linked disacharide pentapeptide and tetrapeptide murein units (uncrosslinked, middle of chain) in the cytosol. murein D,D-carboxypeptidase (murein5p5p) (periplasm) (EC 3.4.16.4), no gene assigned.
- H2O + two linked disacharide pentapeptide and tetrapeptide murein units (uncrosslinked, middle of chain) ⇌ D-Alanine + two linked disacharide tetrapeptide murein units (uncrosslinked, middle of chain) in the cytosol. murein D,D-carboxypeptidase (murein5p4p) (periplasm) (EC 3.4.16.4), no gene assigned.
- H2O + two linked disacharide pentapeptide and tripeptide murein units (uncrosslinked, middle of chain) ⇌ D-Alanine + two linked disacharide tetrapeptide and tripeptide murein units (uncrosslinked, middle of chain) in the cytosol. murein D,D-carboxypeptidase (murein5p3p) (periplasm) (EC 3.4.16.4), no gene assigned.
- H2O + two linked disacharide tetrapeptide murein units (uncrosslinked, middle of chain) ⇌ D-Alanine + two linked disacharide tetrapeptide and tripeptide murein units (uncrosslinked, middle of chain) in the cytosol. murein L,D-carboxypeptidase (murein4p4p) (periplasm) (EC 3.4.17.13), no gene assigned.
- H2O + two linked disacharide tetrapeptide and tripeptide murein units (uncrosslinked, middle of chain) ⇌ D-Alanine + two linked disacharide tripeptide murein units (uncrosslinked, middle of chain) in the cytosol. murein L,D-carboxypeptidase (murein4p3p) (periplasm) (EC 3.4.17.13), no gene assigned.
- H2O + two disacharide linked murein units, pentapeptide crosslinked tetrapeptide (A2pm->D-ala) (middle of chain) ⇌ two linked disacharide pentapeptide and tetrapeptide murein units (uncrosslinked, middle of chain) in the cytosol. murein D,D-endopeptidase (murein5px4p) (periplasm), no gene assigned.
- H2O + 5'-Ribonucleotide → Phosphate + H+ + Ribonucleoside in the cytosol. 5'-ribonucleotide phosphohydrolase (EC 3.1.3.5), no gene assigned.
- ATP + CoA + H+ + fa1 → PPi + AMP + fa1coa in the cytosol. FACOAL140(ISO) (EC 6.2.1.3), no gene assigned.
- ATP + CoA + H+ + fa4 → PPi + AMP + fa4coa in the cytosol. FACOAL150(anteiso) (EC 6.2.1.3), no gene assigned.
- ATP + CoA + H+ + fa3 → PPi + AMP + fa3coa in the cytosol. FACOAL150(ISO) (EC 6.2.1.3), no gene assigned.
- ATP + CoA + H+ + fa6 → PPi + AMP + fa6coa in the cytosol. FACOAL160(ISO) (EC 6.2.1.3), no gene assigned.
- ATP + CoA + H+ + fa12 → PPi + AMP + fa12coa in the cytosol. FACOAL170(anteiso) (EC 6.2.1.3), no gene assigned.
- ATP + CoA + H+ + fa11 → PPi + AMP + fa11coa in the cytosol. FACOAL170(ISO) (EC 6.2.1.3), no gene assigned.
- NADH + NH3 + 2-Oxo acid → H2O + NAD + alpha-Amino acid in the cytosol. rxn05778 (EC 1.4.1.1, 1.4.1.2, 1.4.1.3, 1.4.1.4, 1.4.1.5, 1.4.1.7, 1.4.1.8, 1.4.1.9, 1.4.1.10, 1.4.1.12, 1.4.1.15, 1.4.1.19, 1.4.1.20), no gene assigned.
- NADPH + NH3 + 2-Oxo acid → H2O + NADP + alpha-Amino acid in the cytosol. rxn05779 (EC 1.4.1.1, 1.4.1.2, 1.4.1.3, 1.4.1.4, 1.4.1.5, 1.4.1.7, 1.4.1.8, 1.4.1.9, 1.4.1.10, 1.4.1.12, 1.4.1.15, 1.4.1.19, 1.4.1.20), no gene assigned.
- NADH + H+ + Ketone → NAD + Secondary alcohol in the cytosol. Secondary_alcohol:NAD+ oxidoreductase (EC 1.1.1.1), no gene assigned.
- H2O + Phosphate monoester → Phosphate + Alcohol + H+ in the cytosol. Orthophosphoric-monoester phosphohydrolase (alkaline optimum) (EC 3.1.3.1, 3.1.3.2), no gene assigned.
- CO2 + H+ + Succinyl-CoA + Reducedferredoxin ⇌ CoA + 2-Oxoglutarate + Oxidizedferredoxin in the cytosol. 2-oxoglutarate synthase (rev) (EC 1.2.7.3), no gene assigned.
- 2-Oxoglutarate + 4-Hydroxy-L-glutamate ⇌ L-Glutamate + 4-Hydroxy-2-oxoglutarate in the cytosol. 4-Hydroxy-L-glutamate:2-oxoglutarate aminotransferase (EC 2.6.1.23, 2.6.1.1), no gene assigned.
- NADH + 2-Oxoglutarate + H+ → NAD + 2-Hydroxyglutarate in the cytosol. rxn11732 (EC 1.1.1.95), no gene assigned.
- NADH + H+ + Q → NAD + QH2 in the cytosol. NADH:ubiquinone oxidoreductase (EC 1.6.5.3), no gene assigned.
- ATP + Protein tyrosine → ADP + Protein tyrosine phosphate in the cytosol. ATP:[protein]-L-tyrosine O-phosphotransferase (receptor-type) (EC 2.7.10.1, 2.7.10.2, 2.7.12.1, 2.7.12.2), no gene assigned.
- H2O + Protein glutamine → NH3 + Protein glutamate in the cytosol. Protein glutamine amidohydrolase (EC 3.5.1.44), no gene assigned.
- UDP-N-acetylglucosamine + 1-Phosphatidyl-myo-inositol ⇌ UDP + N-Acetyl-D-glucosaminylphosphatidylinositol in the cytosol. UDP-N-acetyl-D-glucosamine:phosphatidylinositol (EC 2.4.1.198), no gene assigned.
- S-Adenosyl-L-methionine + DNA adenine → S-Adenosyl-homocysteine + H+ + DNA 6-methylaminopurine in the cytosol. rxn06285 (EC 2.1.1.72), no gene assigned.
- (R)-3-Hydroxyacyl-CoA ⇌ H2O + cis-2,3-Dehydroacyl-CoA in the cytosol. (3R)-3-Hydroxyacyl-CoA hydro-lyase (EC 4.2.1.17), no gene assigned.
- H2O + GM3 → Neu5Ac + LacCer in the cytosol. rxn06394 (EC 3.2.1.18), no gene assigned.
- Base Q + tRNA guanine → H+ + Guanine + tRNA queuine in the cytosol. tRNA-guanine:queuine tRNA-ribosyltransferase (EC 2.4.2.29), no gene assigned.
- H2O + Monoamide of a dicarboxylic acid → NH3 + Dicarboxylate in the cytosol. Monoamide of a dicarboxylic acid amidohydrolase (EC 3.5.1.3), no gene assigned.
- H2O + Monocarboxylic acid amide → NH3 + Carboxylic acid in the cytosol. Monocarboxylic acid amide amidohydrolase (EC 3.5.1.4), no gene assigned.
- H2O + S-(2-Hydroxyacyl)glutathione → GSH + 2-Hydroxy carboxylate in the cytosol. S-(2-Hydroxyacyl)glutathione hydrolase (EC 3.1.2.6), no gene assigned.
- 2 GSH + 2 H+ + Arsenate ⇌ H2O + Oxidized glutathione + Arsenite in the cytosol. arsenate reductase (EC 1.20.4.1), no gene assigned.
- H2O + N-Substituted aminoacyl-tRNA → H+ + tRNA + N-Substituted amino acid in the cytosol. Aminoacyl-tRNA aminoacylhydrolase (EC 3.1.1.29), no gene assigned.
- H2O + GD1a → Neu5Ac + GM1 in the cytosol. rxn06760 (EC 3.2.1.18), no gene assigned.
- H2O + GM1 → Galactose + GM2 in the cytosol. D-Galactosyl-N-acetyl-D-galactosaminyl-(N-acetylneuraminyl)-D- (EC 3.2.1.23), no gene assigned.
- H2O + GM2 → Neu5Ac + GA2 in the cytosol. rxn06752 (EC 3.2.1.18), no gene assigned.
- S-Adenosyl-L-methionine + Dihydroflavodoxin + [Formate C-acetyltransferase]-glycine ⇌ L-Methionine + 5'-Deoxyadenosine + Flavodoxin semiquinone + [Formate C-acetyltransferase]-glycin-2-yl radical in the cytosol. Formate acetyltransferase-glycine (EC 1.97.1.4), no gene assigned.
- H2O + Cyanoglycoside → D-Glucose + Cyanohydrin in the cytosol. Cyanoglycoside glucohydrolase (EC 3.2.1.21), no gene assigned.
- cis-3-Chloro-2-propene-1-ol → 2 H+ + cis-3-Chloroallyl aldehyde in the cytosol. rxn06889 (EC 1.1.1.1), no gene assigned.
- 2 H+ + O2- + Reduced rubredoxin ⇌ H2O2 + Oxidized rubredoxin in the cytosol. rubredoxin:superoxide oxidoreductase (EC 1.15.1.2), no gene assigned.
- H2O + H+ + N-Carbamoyl-L-amino acid ⇌ CO2 + NH3 + L-Amino acid in the cytosol. N-carbamoyl-L-amino acid amidohydrolase (EC 3.5.1.87), no gene assigned.
- H2O + Amide → NH3 + Carboxylic acid in the cytosol. rxn07056 (EC 3.5.1.1, 3.5.1.2, 3.5.1.3, 3.5.1.4, 3.5.1.5, 3.5.1.6, 3.5.1.12, 3.5.1.19, 3.5.1.20, 3.5.1.29, 3.5.1.30, 3.5.1.35, 3.5.1.38, 3.5.1.42, 3.5.1.43, 3.5.1.44), no gene assigned.
- NH3 + Amide → H2O + H+ + Amidines in the cytosol. rxn07059 (EC 3.5.3.5, 3.5.3.6, 3.5.3.9, 3.5.3.12, 3.5.3.13), no gene assigned.
- NADH + H+ + Chinone → NAD + Quinol in the cytosol. NADH:quinone oxidoreductase (EC 1.6.5.2), no gene assigned.
- 2 GTP ⇌ 2 PPi + cdiGMP in the cytosol. rxn07846 (EC 4.6.1.-), no gene assigned.
- NADPH + H+ + 3-oxo-cis-dodec-5-enoyl-[acyl-carrier protein] → NADP + (R)-3-hydroxy-cis-dodec-5-enoyl-[acyl-carrier protein] in the cytosol. 3-oxoacyl-[acyl-carrier-protein] reductase (n-C12:1) (EC 1.1.1.100), no gene assigned.
- NADPH + H+ + 3-oxo-cis-myristol-7-eoyl-[acyl-carrier protein] → NADP + (R)-3-hydroxy-cis-myristol-7-eoyl-[acyl-carrier protein] in the cytosol. 3-oxoacyl-[acyl-carrier-protein] reductase (n-C14:1) (EC 1.1.1.100), no gene assigned.
- NADPH + H+ + 3-oxo-cis-palm-9-eoyl-[acyl-carrier protein] → NADP + (R)-3-hydroxy-cis-palm-9-eoyl-[acyl-carrier protein] in the cytosol. 3-oxoacyl-[acyl-carrier-protein] reductase (n-C16:1) (EC 1.1.1.100), no gene assigned.
- NADPH + H+ + 3-Oxooctadecanoyl-[acyl-carrier protein] → NADP + R-3-Hydroxyoctadecanoyl-acyl-carrierprotein- in the cytosol. 3-oxoacyl-[acyl-carrier-protein] reductase (n-C18:0) (EC 1.1.1.100), no gene assigned.
- NADPH + H+ + 3-oxo-cis-vacc-11-enoyl-[acyl-carrier protein] → NADP + (R)-3-hydroxy-cis-vacc-11-enoyl-[acyl-carrier protein] in the cytosol. 3-oxoacyl-[acyl-carrier-protein] reductase (n-C18:1) (EC 1.1.1.100), no gene assigned.
- NADPH + H+ + Acetoacetyl-ACP → NADP + (R)-3-Hydroxyacyl-[acyl-carrier protein] in the cytosol. 3-oxoacyl-[acyl-carrier-protein] reductase (n-C4:0) (EC 1.1.1.100), no gene assigned.
- H2O + NAD + AIR → NADH + 2 Formate + 4 H+ + 4-Amino-5-phosphomethyl-2-methylpyrimidine in the cytosol. 4-amino-2-methyl-5-phosphomethylpyrimidine synthetase, no gene assigned.
- H2O + (2E)-Octadecenoyl-CoA → (S)-3-Hydroxyoctadecanoyl-CoA in the cytosol. 3-hydroxyacyl-CoA dehydratase (3-hydroxyoctadecanoyl-CoA) (EC 4.2.1.17), no gene assigned.
- ATP + CoA + H+ + Decanoate → PPi + AMP + Decanoyl-CoA in the cytosol. fatty-acid-CoA ligase (decanoate transport via vectoral Co-A coupling) (EC 6.2.1.3), no gene assigned.
- ATP + CoA + H+ + ddca → PPi + AMP + Lauroyl-CoA in the cytosol. fatty-acid-CoA ligase (dodecanoate transport via vectoral Co-A coupling) (EC 6.2.1.3), no gene assigned.
- ATP + CoA + H+ + tetradecenoate → PPi + AMP + Tetradecenoyl-CoA in the cytosol. fatty-acid-CoA ligase (tetradecenoate transport via vectoral Co-A coupling) (EC 6.2.1.3), no gene assigned.
- ATP + CoA + H+ + hexadecenoate → PPi + AMP + Hexadecenoyl-CoA in the cytosol. fatty-acid-CoA ligase (hexadecenoate transport via vectoral Co-A coupling) (EC 6.2.1.3), no gene assigned.
- ATP + CoA + H+ + ocdca → PPi + AMP + strcoa in the cytosol. fatty-acid-CoA ligase (octadecanoate transport via vectoral Co-A coupling) (EC 6.2.1.3), no gene assigned.
- ATP + CoA + H+ + octadecenoate → PPi + AMP + Octadecenoyl-CoA in the cytosol. fatty-acid-CoA ligase (octadecenoate transport via vectoral Co-A coupling) (EC 6.2.1.3), no gene assigned.
- ATP + CoA + H+ + Hexanoate → PPi + AMP + Hexanoyl-CoA in the cytosol. fatty-acid-CoA ligase (hexanoate transport via vectoral Co-A coupling) (EC 6.2.1.3), no gene assigned.
- ATP + CoA + H+ + octanoate → PPi + AMP + Octanoyl-CoA in the cytosol. fatty-acid-CoA ligase (octanoate transport via vectoral Co-A coupling) (EC 6.2.1.3), no gene assigned.
- H2O + Glycerophosphoserine → L-Serine + Glycerol-3-phosphate in the cytosol. Glycerophosphodiester phosphodiesterase (Glycerophosphoserine) (EC 3.1.4.46), no gene assigned.
- H2O + Glycerophosphoglycerol → Glycerol-3-phosphate + Glycerol in the cytosol. Glycerophosphodiester phosphodiesterase (Glycerophosphoglycerol) (EC 3.1.4.46), no gene assigned.
- ATP + L-Lysine + H+ + tRNA(Lys) → PPi + AMP + L-Lysine-tRNA (Lys) in the cytosol. Lysyl-tRNA synthetase (EC 6.1.1.6), no gene assigned.
- H2O + two disacharide linked murein units, pentapeptide crosslinked tetrapeptide (A2pm->D-ala) (middle of chain) ⇌ Ala-Ala + two disacharide linked murein units, tripeptide crosslinked tetrapeptide (A2pm->D-ala) (middle of chain) in the cytosol. murein L,D-carboxypeptidase (murein5px4p) (periplasm) (EC 3.4.17.13), no gene assigned.
- H2O + two linked disacharide pentapeptide murein units (uncrosslinked, middle of chain) ⇌ Ala-Ala + two linked disacharide pentapeptide and tripeptide murein units (uncrosslinked, middle of chain) in the cytosol. murein L,D-carboxypeptidase (murein5p5p) (periplasm) (EC 3.4.17.13), no gene assigned.
- H2O + two disacharide linked murein units, pentapeptide corsslinked tripeptide (A2pm->A2pm) (middle of chain) ⇌ Ala-Ala + two disacharide linked murein units, tripeptide crosslinked tripeptide (A2pm->A2pm) (middle of chain) in the cytosol. murein L,D-carboxypeptidase (murein5px3p) (periplasm) (EC 3.4.17.13), no gene assigned.
- H2O + dIMP → Phosphate + H+ + Deoxyinosine in the cytosol. 5'-nucleotidase (dIMP) (EC 3.1.3.5), no gene assigned.
- H2O + GTP → H+ + Guanosine + Triphosphate in the cytosol. Nucleoside triphosphate tripolyhydrolase (EC 3.1.5.1), no gene assigned.
- H2O + Phosphatidylglycerophosphate didodecanoyl → Phosphate + H+ + Phosphatidylglycerol didodecanoyl in the cytosol. phosphatidylglycerol phosphate phosphatase (n-C14:0) (EC 3.1.3.27), no gene assigned.
- H2O + Phosphatidylglycerophosphate ditetradecanoyl → Phosphate + H+ + Phosphatidylglycerol ditetradecanoyl in the cytosol. phosphatidylglycerol phosphate phosphatase (n-C14:0) (EC 3.1.3.27), no gene assigned.
- H2O + Phosphatidylglycerophosphate ditetradec-7-enoyl → Phosphate + H+ + Phosphatidylglycerol ditetradec-7-enoyl in the cytosol. phosphatidylglycerol phosphate phosphatase (n-C14:1) (EC 3.1.3.27), no gene assigned.
- H2O + Phosphatidylglycerophosphate dihexadecanoyl → Phosphate + H+ + Phosphatidylglycerol dihexadecanoyl in the cytosol. phosphatidylglycerol phosphate phosphatase (n-C16:0) (EC 3.1.3.27), no gene assigned.
- H2O + Phosphatidylglycerophosphate dihexadec-9-enoyl → Phosphate + H+ + Phosphatidylglycerol dihexadec-9-enoyl in the cytosol. phosphatidylglycerol phosphate phosphatase (n-C16:1) (EC 3.1.3.27), no gene assigned.
- H2O + Phosphatidylglycerophosphate dioctadecanoyl → Phosphate + H+ + Phosphatidylglycerol dioctadecanoyl in the cytosol. phosphatidylglycerol phosphate phosphatase (n-C18:0) (EC 3.1.3.27), no gene assigned.
- H2O + Phosphatidylglycerophosphate dioctadec-11-enoyl → Phosphate + H+ + Phosphatidylglycerol dioctadec-11-enoyl in the cytosol. phosphatidylglycerol phosphate phosphatase (n-C18:1) (EC 3.1.3.27), no gene assigned.
- ATP + Phosphate + H+ ⇌ ADP + PPi in the cytosol. polyphosphate kinase (EC 2.7.4.1), no gene assigned.
- H2O + ATP + GTP + Sulfate → Phosphate + PPi + GDP + APS in the cytosol. Sulfate adenyltransferase (EC 2.7.7.4), no gene assigned.
- Acetyl-CoA + Spermidine → CoA + H+ + N8-Acetylspermidine in the cytosol. Spermidine acetyltransferase (N8) (EC 2.3.1.57), no gene assigned.
- H2O + UDP-N-acetylglucosamine → UMP + N-Acetyl-D-glucosamine1-phosphate in the cytosol. UDP-N-acetyl-D-glucosamine pyrophosphohydrolase (periplasm) (EC 3.6.1.45), no gene assigned.
- H2O + UDP-galactose → UMP + D-Galactose 1-phosphate in the cytosol. UDPgalactose pyrophosphohydrolase (EC 3.6.1.45), no gene assigned.
- H2O + UDPglucuronate → UMP + D-Glucuronate 1-phosphate in the cytosol. UDP-D-glucuronate pyrophosphohydrolase (periplasm) (EC 3.6.1.45), no gene assigned.
- NADH + H+ + L-Sorbose → NAD + D-Gulitol in the cytosol. L-sorbitol dehydrogenase (L-sorbose-producing) (EC 1.1.1.14), no gene assigned.
- Amylose ⇌ Glycogen in the cytosol. 1,4-alpha-glucan branching enzyme (EC 2.4.1.18), no gene assigned.
- Phosphate + H+ + Glycogen ⇌ Glucose-1-phosphate + glycogen(n-1) in the cytosol. cpd00155 phosphorylase (EC 2.4.1.1), no gene assigned.
- Phosphate + H+ + branching glycogen ⇌ Glucose-1-phosphate + glycogen(n-1)branch in the cytosol. glycogen phosphorylase (EC 2.4.1.1), no gene assigned.
- ADPglucose + glycogen(n-1) ⇌ ADP + Glycogen in the cytosol. glycogen synthase (ADPGlc) (EC 2.4.1.21), no gene assigned.
- Glycogen ⇌ branching glycogen in the cytosol. 1,4-alpha-glucan branching enzyme (glycogen -> bglycogen) (EC 2.4.1.18), no gene assigned.
- UDP-glucose + glycogen(n-1) ⇌ UDP + Glycogen in the cytosol. glycogen synthase (UDPGlc) (EC 2.4.1.11), no gene assigned.
- NADH + L-Glutamyl 5-phosphate ⇌ NAD + Phosphate + L-Glutamate5-semialdehyde in the cytosol. glutamate-5-semialdehyde dehydrogenase (EC 1.2.1.41), no gene assigned.
- ATP + CoA + H+ + hexacosanoate → PPi + AMP + Hexacosanoyl-CoA in the cytosol. fatty-acid--CoA ligase (n-C26:0), peroxisomal (EC 6.2.1.3), no gene assigned.
- ATP + CoA + H+ + tetracosanoate → PPi + AMP + Lignoceroyl-CoA in the cytosol. fatty-acid--CoA ligase (n-C24:0), peroxisomal (EC 6.2.1.3), no gene assigned.
- ATP + CoA + H+ + octadecynoate → PPi + AMP + Octadecynoyl-CoA in the cytosol. fatty-acid--CoA ligase (octadecynoate) (EC 6.2.1.3), no gene assigned.
- H2O + trans-Hexacos-2-enoyl-CoA ⇌ (S)-3-Hydroxyhexacosyl-CoA in the cytosol. 3-hydroxyacyl-CoA dehydratase (3-hydroxyhexacosyl-CoA), peroxisomal (EC 4.2.1.17), no gene assigned.
- S-Adenosyl-L-methionine + Cytosine → S-Adenosyl-homocysteine + H+ + 5-Methylcytosine in the cytosol. cytosine 5-methyltransferase (EC 2.1.1.37), no gene assigned.
- 2,3-Dihydroxy-3-methylvalerate → H2O + (R)-2-Oxo-3-methylpentanoate in the cytosol. dihydroxy-acid dehydratase (2,3-dihydroxy-3-methylpentanoate) (EC 4.2.1.9), no gene assigned.
- 2 Acetyl-CoA + Spermine → 2 CoA + 2 H+ + N1,N12-Diacetylspermine in the cytosol. Spermidine acetyltransferase (spermine) (EC 2.3.1.57), no gene assigned.
- Starch ⇌ Dextrin in the cytosol. alpha-amylase (EC 3.2.1.1), no gene assigned.
- H2O + 1,4-beta-D-Xylan ⇌ Xylose in the cytosol. xylan 1,4-beta-xylosidase (EC 3.2.1.37), no gene assigned.
- ATP + CoA + Fatty acid (Iso-C16:1) → PPi + AMP + Iso-C16:1 CoA in the cytosol. fatty-acid--CoA ligase (Iso-C16:1) (EC 6.2.1.3), no gene assigned.
- ATP + CoA + Fatty acid (Anteiso-C17:1) → PPi + AMP + Anteiso-C17:1 CoA in the cytosol. fatty-acid--CoA ligase (anteiso-C17:1) (EC 6.2.1.3), no gene assigned.
- ATP + CoA + Fatty acid (Iso-C17:1) → PPi + AMP + Iso-C17:1 CoA in the cytosol. fatty-acid--CoA ligase (Iso-C17:1) (EC 6.2.1.3), no gene assigned.
- H2O + CMP + H+ → NH3 + UMP in the cytosol. dCMP deaminase (CMP) (EC 3.5.4.12), no gene assigned.
- NAD + TTP → NADP + dTDP in the cytosol. NAD kinase (dTTP) (EC 2.7.1.23), no gene assigned.
- 3 H2O + 2,3-diketo5-methylthio-1-phosphopentane → Phosphate + Formate + 7 H+ + 4-methylthio 2-oxobutyrate in the cytosol. 2,3-diketo-5-methylthio-1-phosphopentane degradation reaction, no gene assigned.
- H2O + Phosphatidylglycerophosphate → Phosphate + H+ + Phospatidylglycerol (Ecoli) in the cytosol. Phosphatidylglycerol phosphate phosphatase (Ecoli) (EC 3.1.3.27), no gene assigned.
- H2O + Diisoheptadecanoylphosphatidylglycerophosphate → Phosphate + H+ + Diisoheptadecanoylphosphatidylglycerol in the cytosol. isoheptadecanoyl-Phosphatidylglycerophosphate phosphohydrolase (EC 3.1.3.27), no gene assigned.
- H2O + Dianteisoheptadecanoylphosphatidylglycerophosphate → Phosphate + H+ + Dianteisoheptadecanoylphosphatidylglycerol in the cytosol. anteisoheptadecanoyl-Phosphatidylglycerophosphate phosphohydrolase (EC 3.1.3.27), no gene assigned.
- H2O + Diisotetradecanoylphosphatidylglycerophosphate → Phosphate + H+ + Diisotetradecanoylphosphatidylglycerol in the cytosol. isotetradecanoyl-Phosphatidylglycerophosphate phosphohydrolase (EC 3.1.3.27), no gene assigned.
- H2O + Diisopentadecanoylphosphatidylglycerophosphate → Phosphate + H+ + Diisopentadecanoylphosphatidylglycerol in the cytosol. isopentadecanoyl-Phosphatidylglycerophosphate phosphohydrolase (EC 3.1.3.27), no gene assigned.
- H2O + Dianteisopentadecanoylphosphatidylglycerophosphate → Phosphate + H+ + Dianteisopentadecanoylphosphatidylglycerol in the cytosol. anteisopentadecanoyl-Phosphatidylglycerophosphate phosphohydrolase (EC 3.1.3.27), no gene assigned.
- H2O + Diisohexadecanoylphosphatidylglycerophosphate → Phosphate + H+ + Diisohexadecanoylphosphatidylglycerol in the cytosol. isohexadecanoyl-Phosphatidylglycerophosphate phosphohydrolase (EC 3.1.3.27), no gene assigned.
- ATP + CoA + H+ + fa1 → PPi + AMP + Iso-C14:0 CoA in the cytosol. fatty-acid--CoA ligase (Iso-C14:0) (EC 6.2.1.3), no gene assigned.
- ATP + CoA + H+ + fa4 → PPi + AMP + Anteiso-C15:0 CoA in the cytosol. fatty-acid--CoA ligase (anteiso-C15:0) (EC 6.2.1.3), no gene assigned.
- ATP + CoA + H+ + fa3 → PPi + AMP + Iso-C15:0 CoA in the cytosol. fatty-acid--CoA ligase (Iso-C15:0) (EC 6.2.1.3), no gene assigned.
- ATP + CoA + H+ + fa6 → PPi + AMP + Iso-C16:0 CoA in the cytosol. fatty-acid--CoA ligase (Iso-C16:0) (EC 6.2.1.3), no gene assigned.
- ATP + CoA + H+ + fa12 → PPi + AMP + Anteiso-C17:0 CoA in the cytosol. fatty-acid--CoA ligase (anteiso-C17:0) (EC 6.2.1.3), no gene assigned.
- ATP + CoA + H+ + fa11 → PPi + AMP + Iso-C17:0 CoA in the cytosol. fatty-acid--CoA ligase (Iso-C17:0) (EC 6.2.1.3), no gene assigned.
- Protoporphyrin + Iron(II) mycobactin T ⇌ Heme + 2 H+ + mycobactin T in the cytosol. Ferrochelatase, no gene assigned.
- Fe2+ + Protoporphyrin ⇌ Heme + 2 H+ in the cytosol. ferrochelatase, no gene assigned.
- Iron(II) mycobactin T ⇌ Fe2+ + mycobactin T in the cytosol. Mycobactin Fe transfer, no gene assigned.
- 5-10-Methylenetetrahydrofolate + dUMP + FMNH2 ⇌ FMN + Tetrahydrofolate + dTMP in the cytosol. TMDSf (EC 2.1.1.45), no gene assigned.
- NAD + Tetrahydrofolate → NADH + 3 H+ + Folate in the cytosol. 5,6,7,8-Tetrahydrofolate:NAD+ oxidoreductase (EC 1.5.1.3), no gene assigned.
- NADP + Tetrahydrofolate → NADPH + 3 H+ + Folate in the cytosol. 5,6,7,8-Tetrahydrofolate:NADP+ oxidoreductase (EC 1.5.1.3), no gene assigned.
- S-Adenosyl-L-methionine + tRNA guanine → S-Adenosyl-homocysteine + H+ + tRNA containing N1-methylguanine in the cytosol. S-Adenosyl-L-methionine:tRNA (guanine-N1-)-methyltransferase (EC 2.1.1.31), no gene assigned.
- S-Adenosyl-L-methionine + tRNA guanine → S-Adenosyl-homocysteine + tRNA containing N7-methylguanine in the cytosol. S-Adenosyl-L-methionine:tRNA (guanine-N7-)-methyltransferase (EC 2.1.1.33), no gene assigned.
- H2O + Penicillin G → H+ + Benzylpenicilloic acid in the cytosol. rxn11599 (EC 3.5.2.6), no gene assigned.
- NADPH + H+ + 3-Oxodecanoyl-CoA ⇌ NADP + (R)-Hydroxydecanoyl-CoA in the cytosol. (3R)-3-Hydroxyacyl-CoA:NADP+ oxidoreductase (EC 1.1.1.36), no gene assigned.
- NADPH + H+ + 3-Oxododecanoyl-CoA ⇌ NADP + (R)-3-Hydroxydodecanoyl-CoA in the cytosol. (R)-Hydroxyacyl-CoA:NADP oxidoreductase (EC 1.1.1.36), no gene assigned.
- NADPH + H+ + 3-Oxotetradecanoyl-CoA ⇌ NADP + (R)-3-hydroxytetradecanoyl-coa in the cytosol. (3R)-3-Hydroxyacyl-CoA:NADP+ oxidoreductase (EC 1.1.1.36), no gene assigned.
- NADPH + H+ + 3-Oxohexanoyl-CoA ⇌ NADP + (R)-Hydroxyhexanoyl-CoA in the cytosol. (3R)-3-Hydroxyacyl-CoA:NADP+ oxidoreductase (EC 1.1.1.36), no gene assigned.
- NADPH + H+ + 3-Oxooctanoyl-CoA ⇌ NADP + (R)-Hydroxyoctanoyl-CoA in the cytosol. (3R)-3-Hydroxyacyl-CoA:NADP+ oxidoreductase (EC 1.1.1.36), no gene assigned.
- H2O + Crotonyl-CoA ⇌ 3-Hydroxybutyryl-CoA in the cytosol. 3-Hydroxybutyryl-CoA-hydratase, no gene assigned.
- NAD + 3-Hydroxybutyryl-CoA ⇌ NADH + H+ + Acetoacetyl-CoA in the cytosol. 3-Hydroxybutyryl-CoA-reductase, no gene assigned.
- L-Proline + Ubiquinone-8 → H+ + 1-Pyrroline-5-carboxylate + Ubiquinol-8 in the cytosol. proline oxidase (EC 1.5.1.2), no gene assigned.
- 2 Undecaprenyl-diphospho-N-acetylmuramoyl--N-acetylglucosamine-L-ala-D-glu-meso-2-6-diaminopimeloyl-D-ala-D-ala → 2 H+ + 2 Bactoprenyl diphosphate + two linked disacharide pentapeptide murein units (uncrosslinked, middle of chain) in the cytosol. Peptidoglycan subunit synthesis, no gene assigned.
- ATP + tRNA uridine + C15812 ⇌ PPi + AMP + C15811 + tRNA containing s2U in the cytosol. [enzyme]-S-sulfanylcysteine:tRNA-uridine sulfurtransferase(ATP-hydrolysing) (EC 2.8.1.4), no gene assigned.
- H2S2O3 + O-Acetyl-L-serine + trdrd → Acetate + Sulfite + L-Cysteine + trdox in the cytosol. cysteine synthase (Thiosulfate) (EC 4.2.99.8, 2.5.1.47, 2.5.1.49), no gene assigned.
- Glycine + H+ + L-Cysteine + D-Xylulose5-phosphate + O-Acetyl-L-homoserine → 3 H2O + CO2 + NH3 + Pyruvate + Acetate + GABA + 4-Methyl-5--2-phosphoethyl-thiazole in the cytosol. thiazole phosphate synthesis (xylulose 5-phosphate), yeast-specific, no gene assigned.
- H2O + Methanamine + Acetylphosphate + trdox ⇌ Phosphate + 2 H+ + Sarcosine + trdrd in the cytosol. acetyl-phosphate methylamine:thioredoxin disulfide (EC 1.21.4.3), no gene assigned.
- Ribonucleoside triphosphate + trdrd → H2O + 2'-Deoxyribonucleoside triphosphate + trdox in the cytosol. 2'-Deoxyribonucleoside triphosphate:oxydized-thioredoxin (EC 1.17.4.2), no gene assigned.
- Phosphate + Glycine + 2 H+ + trdrd → H2O + NH3 + Acetylphosphate + trdox in the cytosol. acetyl-phosphate ammonia:thioredoxin disulfide (EC 1.21.4.2), no gene assigned.
- Phosphate + 2 H+ + BET + trdrd → H2O + Acetylphosphate + (CH3)3N + trdox in the cytosol. acetyl-phosphate trimethylamine:thioredoxin disulfide (EC 1.21.4.4), no gene assigned.